Phospholipid biosynthesis in Tunicatimonas pelagia NBRC 107804

Genome GCF_030506325.1 (Bacteroidota); 6 of 8 orthologous groups present.

- PlsB, Glycerol-3-phosphate O-acyltransferase (COG2937; EC 2.3.1.15): P0M28_RS20465 (WP_302204690.1, 583 aa)
- PlsC, 1-acyl-sn-glycerol-3-phosphate acyltransferase (COG0204; EC 2.3.1.51): P0M28_RS23745 (WP_302205678.1, 186 aa), P0M28_RS29245 (WP_302207053.1, 249 aa)
- CdsA, CDP-diglyceride synthetase (COG0575; EC 2.7.7.41): P0M28_RS21075 (WP_302204890.1, 276 aa)
- Psd, Phosphatidylserine decarboxylase (COG0688; EC 4.1.1.65): P0M28_RS21065 (WP_302204888.1, 243 aa)
- PgsA, Phosphatidylglycerophosphate synthase (COG0558; EC 2.7.8.5): P0M28_RS06440 (WP_302208841.1, 231 aa), P0M28_RS06825 (WP_302208938.1, 202 aa)
- PgpB, Membrane-associated phospholipid phosphatase (COG0671; EC 3.1.3.27): P0M28_RS05575 (WP_302208629.1, 192 aa)
Not found in this genome: Cls (COG1502), PgpA (COG1267)
